MapMan bin: RNA processing > pre-mRNA splicing > spliceosome assembly and disassembly > RNA helicase activities > RNA helicase (Prp28)
Species: Musa acuminata
Database: MapMan bin assignment (PLAZA 5.0)
Identifier: 16.2.7.1.3
Parent bin: RNA processing > pre-mRNA splicing > spliceosome assembly and disassembly > RNA helicase activities

Genes assigned to this bin (1):
- Ma03_g01300
